Protein homeostasis > ubiquitin-proteasome system > ubiquitin-fold protein deconjugation > ubiquitin deconjugation > UBP deubiquitinase activities > deubiquitinase (UBP22)
Setaria viridis, MapMan bin assignment (PLAZA 5.0)

Identifier: 19.2.3.1.1.7
Parent bin: Protein homeostasis > ubiquitin-proteasome system > ubiquitin-fold protein deconjugation > ubiquitin deconjugation > UBP deubiquitinase activities

Genes assigned to this bin (1):
- LOC117865240 (ubiquitin C-terminal hydrolase 22)
